Organism: Oropetium thomaeum
Source: MapMan bin assignment (PLAZA 5.0)

Genes assigned to this bin (2):
- Ot_Chr2_g15637
- Ot_Chr6_gn36733

MapMan bin: Multi-process regulation > phosphatidylinositol and inositol phosphate system > biosynthesis > phosphatidylinositol synthase (PIS)
Identifier: 27.5.1.1
Parent bin: Multi-process regulation > phosphatidylinositol and inositol phosphate system > biosynthesis
